S-adenosyl-L-methionine biosynthesis in Pseudomonas syringae

Class: Amino-acid biosynthesis. Proteins placed by automatic annotation (unreviewed entries).

Sub-pathway: S-adenosyl-L-methionine from L-methionine
Step 1 of 1: methionine adenosyltransferase (EC 2.5.1.6). Genes: metK (IV01_15365, A0A085VH09)
  L-methionine + ATP + H2O = S-adenosyl-L-methionine + phosphate + diphosphate [RHEA:21080]
